Organism: Danio rerio

Inferred computationally, by protein orthology, from the curated human pathway; names of forms and residue numbers follow that pathway's proteins.

Steps in order:

Step 1. Lsm1-7 Complex binds deadenylated mRNA
Inputs: mature mRNA (eukaryotic, capped and deadenylated) + Lsm1-7 Complex
Outputs: Deadenylated mRNA:Lsm1-7 Complex
Takes place in: cytosol
Where:
  Lsm1-7 Complex = complex of PATL1, LSM4, LSM7, LSM3, Ghost homologue of LSM6, LSM1, LSM2, LSM5
  Deadenylated mRNA:Lsm1-7 Complex = complex of mature mRNA (eukaryotic, capped and deadenylated), Lsm1-7 Complex
References, PMID: 11283721, 16141059, 19279404, 15231747, 15475613, 15711010, 17245413, 16051491, 19239894, 14749774
Leads to: step 2

Step 2. DCP1-DCP2 complex decaps mRNA
Inputs: Deadenylated mRNA:Lsm1-7 Complex + H2O
Outputs: 7-MeGDP + Decapped mRNA:LSM1-7 Complex
Takes place in: cytosol
Catalysed by: DCP1-DCP2 Decapping Complex, RNA exonuclease activity, producing 5'-phosphomonoesters (active unit: DCP2) (EC 3.1.13)
Where:
  7-MeGDP = 7-methylguanosine
  Decapped mRNA:LSM1-7 Complex = complex of decapped mRNA with 5' monophosphate, Lsm1-7 Complex
  DCP1-DCP2 Decapping Complex = complex of DCP1A, DCP2, DCP1B, EDC4, EDC3, DDX6
References, PMID: 18039849, 12486012, 16246173, 12923261, 16141059, 12417715, 12218187, 19061636, 17245413, 15085179, 19239894, 11283721, 15475613, 14749774

Genes (13): dcp1a, dcp1b, dcp2, ddx6, edc3, edc4, lsm1, lsm2, lsm3, lsm4, lsm5, lsm7, patl1

Pathway: mRNA decay by 5' to 3' exoribonuclease
Reactome R-DRE-430039; GO: nuclear-transcribed mRNA catabolic process, deadenylation-dependent decay (GO:0000288)

Part of: Deadenylation-dependent mRNA decay

References, PMID: 11283721, 16141059, 15475613, 20584987, 17245413, 19239894, 14749774